EMBL GEMs Shewanella baltica OS678: Lipopolysaccharide Biosynthesis / Recycling
Organism: Shewanella baltica OS678
44 reactions and 27 genes.
The model file names no subsystems; reactions are grouped by the subsystem or pathway that their identifiers have in BiGG, VMH, KEGG or MetaCyc, so a group may be only a fragment of its pathway.

- D-Arabinose 5-phosphate + H2O + Phosphoenolpyruvate -> 3-Deoxy-D-manno-octulosonate 8-phosphate + Phosphate in the cytosol. 3-deoxy -D-manno-octulosonic -acid 8-phosphate synthase (EC 2.5.1.55), encoded by kdsA [WP_006080266_1].
- H2O + 3-Deoxy-D-manno-octulosonate 8-phosphate -> 3-Deoxy-D-manno-2-octulosonate + Phosphate in the cytosol. 3-deoxy-manno-octulosonate-8-phosphatase (EC 3.1.3.45), encoded by kdsC [WP_006083065_1].
- CTP + 3-Deoxy-D-manno-2-octulosonate -> CMP-3-deoxy-D-manno-octulosonate + Diphosphate in the cytosol. 3-deoxy-manno-octulosonate cytidylyltransferase (EC 2.7.7.38), encoded by kdsB [WP_012197229_1].
- CMP-3-deoxy-D-manno-octulosonate + 2,3,2'3'-Tetrakis(beta-hydroxymyristoyl)-D-glucosaminyl-1,6-beta-D-glucosamine 1,4'-bisphosphate -> CMP + H+ + KDO-lipid IV(A) in the cytosol. 3-deoxy-D-manno-octulosonic acid transferase (EC 2.4.99.12), encoded by waaA [WP_006084742_1].
- CMP-3-deoxy-D-manno-octulosonate + KDO-lipid IV(A) -> CMP + H+ + KDO(2)-lipid IV(A) in the cytosol. 3-deoxy-D-manno-octulosonic acid transferase (EC 2.4.99.13), encoded by waaA [WP_006084742_1].
- Dodecanoyl-ACP (n-C12:0ACP) + KDO(2)-lipid IV(A) -> Acyl carrier protein + KDO(2)-lipid IV(A) with laurate in the cytosol. Endotoxin Synthesis (lauroyl transferase) (EC 2.3.1.241), encoded by SBAL678_RS28195 [WP_006085939_1].
- (R)-3-Hydroxytetradecanoyl-[acyl-carrier protein] + UDP-N-acetyl-D-glucosamine <-> Acyl carrier protein + UDP-3-O-(3-hydroxytetradecanoyl)-N-acetylglucosamine in the cytosol. UDP-N-acetylglucosamine acyltransferase (EC 2.3.1.129), encoded by lpxA [WP_006080991_1] or (lpxA [WP_006080991_1] and acpP [WP_006081231_1]).
- H2O + UDP-3-O-(3-hydroxytetradecanoyl)-N-acetylglucosamine -> Acetate + UDP-3-O-(3-hydroxytetradecanoyl)-D-glucosamine in the cytosol. UDP-3-O-acetylglucosamine deacetylase (EC 3.5.1.108), encoded by lpxC [WP_011845621_1].
- (R)-3-Hydroxytetradecanoyl-[acyl-carrier protein] + UDP-3-O-(3-hydroxytetradecanoyl)-D-glucosamine -> Acyl carrier protein + H+ + UDP-2,3-bis(3-hydroxytetradecanoyl)glucosamine in the cytosol. UDP-3-O-(3-hydroxymyristoyl)glucosamine acyltransferase (EC 2.3.1.191), encoded by lpxD [WP_006085253_1].
- 2,3-Bis(3-hydroxytetradecanoyl)-beta-D-glucosaminyl 1-phosphate + UDP-2,3-bis(3-hydroxytetradecanoyl)glucosamine -> H+ + Lipid A Disaccharide + UDP in the cytosol. Lipid A disaccaride synthase (EC 2.4.1.182), encoded by lpxB [WP_006085254_1].
- ATP + Lipid A Disaccharide -> ADP + H+ + 2,3,2'3'-Tetrakis(beta-hydroxymyristoyl)-D-glucosaminyl-1,6-beta-D-glucosamine 1,4'-bisphosphate in the cytosol. Tetraacyldisaccharide 4'kinase (EC 2.7.1.130), encoded by lpxK [WP_012196872_1].
- H2O + UDP-2,3-bis(3-hydroxytetradecanoyl)glucosamine -> 2 H+ + 2,3-Bis(3-hydroxytetradecanoyl)-beta-D-glucosaminyl 1-phosphate + UMP in the cytosol. UDP-sugar hydrolase (EC 3.6.1.54), encoded by SBAL678_RS31615 [WP_006085362_1] or ushA [WP_006086184_1] or SBAL678_RS40300 [WP_014358072_1].
- KDO(2)-lipid IV(A) with laurate + Myristoyl-ACP (n-C14:0ACP) -> Acyl carrier protein + KDO(2)-lipid (A) in the cytosol. Endotoxin Synthesis (myristoyl transferase) (EC 2.3.1.243), encoded by lpxM [WP_006086396_1].
- ADP-L-glycero-D-manno-heptose + KDO(2)-lipid (A) -> ADP + H+ + Heptosyl-kdo2-lipidA in the cytosol. Heptosyltransferase I (LPS core synthesis) (EC 2.4), no gene assigned.
- ADP-L-glycero-D-manno-heptose + Heptosyl-kdo2-lipidA -> ADP + H+ + Heptosyl-heptosyl-kdo2-lipidA in the cytosol. Heptosyltransferase II (LPS core synthesis) (EC 2), encoded by SBAL678_RS46025 [WP_012197883_1].
- ATP + Heptosyl-heptosyl-kdo2-lipidA -> ADP + H+ + Phospho-heptosyl-heptosyl-kdo2-lipidA in the cytosol. LPS heptose kinase I (LPS core synthesis), no gene assigned.
- ADP-L-glycero-D-manno-heptose + Phospho-heptosyl-heptosyl-kdo2-lipidA -> ADP + H+ + Heptosyl-phospho-heptosyl-heptosyl-kdo2-lipidA in the cytosol. Heptosyltransferase III (LPS core synthesis), encoded by SBAL678_RS46025 [WP_012197883_1].
- ATP + Heptosyl-phospho-heptosyl-heptosyl-kdo2-lipidA -> ADP + H+ + Phospho-heptosyl-phospho-heptosyl-heptosyl-kdo2-lipidA in the cytosol. LPS heptose kinase II (LPS core synthesis), no gene assigned.
- CMP-3-deoxy-D-manno-octulosonate + Phospho-heptosyl-phospho-heptosyl-heptosyl-kdo2-lipidA -> CMP + H+ + Kdo-phospho-heptosyl-phospho-heptosyl-heptosyl-kdo2-lipidA in the cytosol. 3-deoxy-D-manno-octulosonic acid transferase III (LPS core biosynthesis), no gene assigned.
- DTDP-L-rhamnose + Kdo-phospho-heptosyl-phospho-heptosyl-heptosyl-kdo2-lipidA -> DTDP + H+ + Inner core oligosaccharide lipid A (E coli) in the cytosol. Rhamnosyltransferase I (LPS core biosynthesis), no gene assigned.
- Inner core oligosaccharide lipid A (E coli) + UDPglucose -> Glucosyl-inner core oligosaccharide lipid A + H+ + UDP in the cytosol. Glucosyltransferase I (LPS core synthesis), no gene assigned.
- Glucosyl-inner core oligosaccharide lipid A + UDPglucose -> Galactosyl-glucosyl-inner core oligosaccharide lipid A + H+ + UDP in the cytosol. Galactosyltransferase I (LPS core synthesis), encoded by SBAL678_RS46020 [WP_006084739_1].
- Galactosyl-glucosyl-inner core oligosaccharide lipid A + UDPglucose -> Glucosyl-galactosyl-glucosyl-inner core oligosaccharide lipid A + H+ + UDP in the cytosol. Glucosyltransferase II (LPS core synthesis), no gene assigned.
- Glucosyl-galactosyl-glucosyl-inner core oligosaccharide lipid A + UDPglucose -> Glucosyl-glucosyl-galactosyl-glucosyl-inner core oligosaccharide lipid A + H+ + UDP in the cytosol. Glucosyltransferase III (LPS core synthesis), no gene assigned.
- ADP-L-glycero-D-manno-heptose + Glucosyl-glucosyl-galactosyl-glucosyl-inner core oligosaccharide lipid A -> ADP + Core oligosaccharide lipid A + H+ in the cytosol. Heptosyltransferase IV (LPS core synthesis) (EC 2.4.1.56), no gene assigned.
- ATP [cytosol] + Core oligosaccharide lipid A [cytosol] + H2O [cytosol] -> ADP [cytosol] + H+ [cytosol] + Phosphate [cytosol] + Core oligosaccharide lipid A [periplasm]. Core oligosaccharide lipid A transport via ABC system (periplasm), encoded by msbA [WP_006081198_1].
- Core oligosaccharide lipid A + Undecaprenyl phosphate-4-amino-4-deoxy-L-arabinose -> 4-Amino-4-deoxy-L-arabinose modified core oligosaccharide lipid A + Undecaprenyl phosphate in the periplasm. 4-amino-4-deoxy-L-arabinotransferase (LPS lipid A modification, periplasmic face of membrane)), encoded by SBAL678_RS45970 [WP_006084729_1].
- 4-Amino-4-deoxy-L-arabinose modified core oligosaccharide lipid A [periplasm] -> 4-Amino-4-deoxy-L-arabinose modified core oligosaccharide lipid A [extracellular space]. Arabinose modified core oligosaccharide lipid A transport via vector (periplasm to extracellular), no gene assigned.
- Undecaprenyl phosphate [periplasm] -> Undecaprenyl phosphate [cytosol]. Undecaprenyl phosphate transport (cytoplasm to periplasm), no gene assigned.
- ATP [cytosol] + H2O [cytosol] + KDO(2)-lipid (A) [cytosol] -> ADP [cytosol] + H+ [cytosol] + Phosphate [cytosol] + KDO(2)-lipid (A) [periplasm]. Lipid A transport via ABC system (periplasm), encoded by msbA [WP_006081198_1] or SBAL678_RS28755 [WP_006085840_1].
- KDO(2)-lipid (A) + Phosphatidylethanolamine (dihexadec-9enoyl, n-C16:1) -> 1,2-Diacyl-sn-glycerol (dihexadec-9-enoyl, n-C16:1) + Phosphoethanolamine KDO(2)-lipid (A) in the periplasm. Phosphoethanolamine transferase (c-C16:1), encoded by SBAL678_RS35245 [WP_006086740_1].
- Phosphoethanolamine KDO(2)-lipid (A) [periplasm] -> Phosphoethanolamine KDO(2)-lipid (A) [extracellular space]. Phosphoethanolamine lipid A transport via vector (periplasm to extracellular), no gene assigned.
- Cis-hexadec-9-enoyl-[acyl-carrier protein] (n-C16:1) + KDO(2)-lipid IV(A) -> Acyl carrier protein + KDO(2)-lipid IV(A) with palmitoleoyl in the cytosol. Endotoxin Synthesis (palmitoleoyl ACP), encoded by SBAL678_RS28195 [WP_006085939_1].
- KDO(2)-lipid IV(A) with palmitoleoyl + Myristoyl-ACP (n-C14:0ACP) -> Acyl carrier protein + Cold adapted KDO(2)-lipid (A) in the cytosol. Endotoxin Synthesis (myristoyl transferase), encoded by lpxM [WP_006086396_1].
- ATP [cytosol] + H2O [cytosol] + Cold adapted KDO(2)-lipid (A) [cytosol] -> ADP [cytosol] + H+ [cytosol] + Phosphate [cytosol] + Cold adapted KDO(2)-lipid (A) [periplasm]. Lipid (cold) A transport via ABC system (periplasm), encoded by msbA [WP_006081198_1].
- Cold adapted KDO(2)-lipid (A) [periplasm] -> Cold adapted KDO(2)-lipid (A) [extracellular space]. Cold lipid A transport via vector (periplasm to extracellular), no gene assigned.
- Sedoheptulose 7-phosphate -> D-Glycero-D-manno-heptose 7-phosphate in the cytosol. Sedoheptulose 7-phosphate isomerase (EC 5.3.1.28), encoded by SBAL678_RS34255 [WP_006081563_1] or SBAL678_RS44610 [WP_006083530_1].
- ATP + D-Glycero-D-manno-heptose 7-phosphate -> ADP + D-Glycero-D-manno-heptose 1,7-bisphosphate + H+ in the cytosol. D-glycero-D-manno-heptose 7-phosphate kinase, encoded by hldE [WP_006085938_1].
- D-Glycero-D-manno-heptose 1,7-bisphosphate + H2O -> D-Glycero-D-manno-heptose 1-phosphate + Phosphate in the cytosol. D-glycero-D-manno-heptose 1,7-bisphosphate phosphatase, encoded by gmhB [WP_006087574_1].
- ATP + D-Glycero-D-manno-heptose 1-phosphate + H+ -> ADP-D-glycero-D-manno-heptose + Diphosphate in the cytosol. D-glycero-D-manno-hepose 1-phosphate adenyltransferase (EC 2.7.7.70), encoded by hldE [WP_006085938_1].
- ADP-D-glycero-D-manno-heptose -> ADP-L-glycero-D-manno-heptose in the cytosol. ADP-D-glycero-D-manno-heptose epimerase (EC 5.1.3.20), no gene assigned.
- NAD+ + UDP-D-glucuronate -> CO2 + NADH + UDP-4-keto-pyranose in the cytosol. UDP-glucuronate C-4'' decarboxylase (EC 1.1.1.305), no gene assigned.
- L-Glutamate + UDP-4-keto-pyranose <-> 2-Oxoglutarate + Uridine 5''-diphospho-{beta}-4-deoxy-4-amino-L-arabinose in the cytosol. UDP-4''-ketopentose:UDP-4-amino-4-deoxy-L-arabinose aminotransferase (EC 2.6.1.87), encoded by kdnA [WP_006081832_1] or SBAL678_RS39100 [WP_012089718_1].
- Undecaprenyl phosphate-4-amino-4-deoxy-L-arabinose [cytosol] -> Undecaprenyl phosphate-4-amino-4-deoxy-L-arabinose [periplasm]. Transport (cytoplasm to periplasm), no gene assigned.

Genes: msbA, SBAL678_RS28195, lpxM, SBAL678_RS46020, hldE, gmhB, SBAL678_RS46025, kdsB, kdsC, kdsA, SBAL678_RS45970, SBAL678_RS28755, lpxB, waaA, SBAL678_RS35245, SBAL678_RS34255, SBAL678_RS44610, lpxK, lpxD, lpxA, acpP, kdnA, SBAL678_RS39100, lpxC, SBAL678_RS31615, ushA, SBAL678_RS40300